L-isoleucine biosynthesis in Mycobacterium intermedium

Class: Amino-acid biosynthesis. Proteins placed by automatic annotation (unreviewed entries).

Sub-pathway: 2-oxobutanoate from L-threonine
Step 1 of 1: threonine ammonia-lyase (EC 4.3.1.19). Genes: ilvA (BST27_04810, A0A1E3SMD4)
  L-threonine = 2-oxobutanoate + NH4(+) [RHEA:22108]

Sub-pathway: L-isoleucine from 2-oxobutanoate
Step 1 of 4: acetolactate synthase (EC 2.2.1.6). Genes: BST27_21735 (A0A1E3S6S9), BST27_21740 (A0A1E3S6V6), BST27_27045 (A0A1E3S7J9), BST27_03495 (A0A1E3S7Z4), BST27_17565 (A0A1E3S8C1), BST27_04445 (A0A1E3SFL7), BST27_07195 (A0A1E3SIF1), BST27_02405 (A0A1E3SJ55), BST27_05350 (A0A1E3SL74)
  2 pyruvate + H(+) = (2S)-2-acetolactate + CO2 [RHEA:25249]
Step 2 of 4: ketol-acid reductoisomerase (NADP(+)) (EC 1.1.1.86); ketol-acid reductoisomerase [NAD(P)(+)] (EC 1.1.1.383). Genes: ilvC (BST27_21730, A0A1E3S712)
  (2R)-2,3-dihydroxy-3-methylbutanoate + NADP(+) = (2S)-2-acetolactate + NADPH + H(+) [RHEA:22068]
  (2R,3R)-2,3-dihydroxy-3-methylpentanoate + NADP(+) = (S)-2-ethyl-2-hydroxy-3-oxobutanoate + NADPH + H(+) [RHEA:13493]
Step 3 of 4: dihydroxy-acid dehydratase (EC 4.2.1.9). Genes: ilvD (BST27_03605, A0A1E3S9J8)
  (2R)-2,3-dihydroxy-3-methylbutanoate = 3-methyl-2-oxobutanoate + H2O [RHEA:24809]
  (2R,3R)-2,3-dihydroxy-3-methylpentanoate = (S)-3-methyl-2-oxopentanoate + H2O [RHEA:27694]
Step 4 of 4: branched-chain-amino-acid transaminase (EC 2.6.1.42). Genes: BST27_13700 (A0A1E3SCJ0)
  L-isoleucine + 2-oxoglutarate = (S)-3-methyl-2-oxopentanoate + L-glutamate [RHEA:24801]
  L-valine + 2-oxoglutarate = 3-methyl-2-oxobutanoate + L-glutamate [RHEA:24813]
  L-leucine + 2-oxoglutarate = 4-methyl-2-oxopentanoate + L-glutamate [RHEA:18321]
